DTMP biosynthesis via salvage pathway in Fulvimarina manganoxydans

Class: Pyrimidine metabolism. Proteins placed by automatic annotation (unreviewed entries).

Sub-pathway: dTMP from thymine
Step 1 of 2: thymidine phosphorylase (EC 2.4.2.4); pyrimidine-nucleoside phosphorylase (EC 2.4.2.2). Genes: deoA (SAMN06297251_102301, A0A1W1ZAQ8)
  thymidine + phosphate = 2-deoxy-alpha-D-ribose 1-phosphate + thymine [RHEA:16037]
